Lipoprotein biosynthesis (signal peptide cleavage) in Sodaliphilus pleomorphus

Class: Protein modification. Proteins placed by automatic annotation (unreviewed entries).

Other members. Genes: lspA (FYJ29_01360, A0A6L5XCG1)
